ZNF581: predicted functional interactions
Reactome functional interaction network. Organism: Homo sapiens.

ZNF581 has a predicted functional interaction (classifier score) with ADNP (0.94), MTF1 (0.90), SMARCC1 (0.89), TCEA2 (0.90), YY2 (0.89), ZBTB24 (0.88), ZFY (0.89), ZNF101 (0.88), ZNF124 (0.88), ZNF136 (0.89), ZNF169 (0.89), ZNF273 (0.89), ZNF347 (0.89), ZNF397 (0.89), ZNF408 (0.88), ZNF417 (0.91), ZNF426 (0.88), ZNF430 (0.89), ZNF439 (0.88), ZNF440 (0.91), ZNF449 (0.89), ZNF485 (0.89), ZNF486 (0.89), ZNF490 (0.89), ZNF524 (0.90), ZNF549 (0.89), ZNF554 (0.89), ZNF555 (0.89), ZNF559 (0.88), ZNF584 (0.89), ZNF594 (0.89), ZNF607 (0.88), ZNF613 (0.89), ZNF626 (0.89), ZNF646 (0.88), ZNF664 (0.89), ZNF670 (0.91), ZNF679 (0.88), ZNF682 (0.89), ZNF689 (0.89), ZNF707 (0.88), ZNF76 (0.92), ZNF764 (0.88), ZNF765 (0.97), ZNF792 (0.96), ZNF823 (0.89).